Phospholipid metabolism in Allostella humosa

Class: Lipid metabolism. Proteins placed by automatic annotation (unreviewed entries).

Member: acyl phosphate:glycerol-3-phosphate acyltransferase (EC 2.3.1.275). Genes: plsY (EDC65_5040, A0A3N1KLB0)
  an acyl phosphate + sn-glycerol 3-phosphate = a 1-acyl-sn-glycero-3-phosphate + phosphate [RHEA:34075]
Member: phosphate acyltransferase (EC 2.3.1.274). Genes: plsX (EDC65_0259, A0A3N1MDC0)
  a fatty acyl-[ACP] + phosphate = an acyl phosphate + holo-[ACP] [RHEA:42292]
